Polypeptide chain elongation in Croceibacterium salegens

Class: Protein biosynthesis. Proteins placed by automatic annotation (unreviewed entries).

Other members. Genes: efp (GRI89_04075, A0A6I4STL0)
